Pyridoxine 5'-phosphate biosynthesis in Methylophilales bacterium MBRS-H7

Class: Cofactor biosynthesis. Proteins placed by automatic annotation (unreviewed entries).

Sub-pathway: pyridoxine 5'-phosphate from D-erythrose 4-phosphate
Step 3 of 5: phosphoserine transaminase (EC 2.6.1.52). Genes: serC (VI33_00605, A0A0H4J3V6)
  4-(phosphooxy)-L-threonine + 2-oxoglutarate = (R)-3-hydroxy-2-oxo-4-phosphooxybutanoate + L-glutamate [RHEA:16573]
  O-phospho-L-serine + 2-oxoglutarate = 3-phosphooxypyruvate + L-glutamate [RHEA:14329]
Step 5 of 5: pyridoxine 5'-phosphate synthase (EC 2.6.99.2). Genes: pdxJ (VI33_01170, A0A0H4IWR5)
  3-amino-2-oxopropyl phosphate + 1-deoxy-D-xylulose 5-phosphate = pyridoxine 5'-phosphate + phosphate + 2 H2O + H(+) [RHEA:15265]
